Acarbose and validamycin biosynthesis - Demequina sediminis
KEGG pathway dss00525
Organism: Demequina sediminis (Prokaryotes > Bacteria > Actinomycetota > Demequina)
Projected from a reference pathway through KEGG orthologs, so not all of it need apply to this organism.
Only part of this genome's gene assignments is listed here.
Class: Metabolism > Biosynthesis of other secondary metabolites

Reactions
Acarbose => Acarbose 7IV-phosphate. ATP + Acarbose <=> ADP + Acarbose 7IV-phosphate (R11184, EC 2.7.1.187). Catalysed by acarbose 7IV-phosphotransferase: rbsK (GCM25873_05640).
D-Glucose 1-phosphate => dTDP-glucose. dTTP + D-Glucose 1-phosphate <=> Diphosphate + dTDP-glucose (R02328, EC 2.7.7.24). Catalysed by glucose-1-phosphate thymidylyltransferase: rmlA (GCM25873_21150).
